Organism: Malus domestica
Source: MapMan bin assignment (PLAZA 5.0)

Genes assigned to this bin (4):
MD02G1005700, MD05G1123900, MD10G1126600, MD15G1150400

MapMan bin: Protein biosynthesis > organelle machinery > translation initiation > initiation factor (IF-3)
Identifier: 17.7.3.4
Parent bin: Protein biosynthesis > organelle machinery > translation initiation
